Organism: Eucalyptus grandis. PlantSEED functional roles with their genes and reactions; genes were assigned by protein similarity to curated Arabidopsis enzymes.

Plastidial ATP synthase alpha chain (EC 3.6.3.14)
  genes: Eucgr.L00375.1
  ADP [inside] + Phosphate [inside] + 4 H+ [outside] <=> H2O [inside] + ATP [inside] + 3 H+ [inside]
Plastidial ATP synthase beta chain (EC 3.6.3.14)
  genes: Eucgr.H03409.1, Eucgr.F02916.1, Eucgr.J02738.1
  ADP [inside] + Phosphate [inside] + 4 H+ [outside] <=> H2O [inside] + ATP [inside] + 3 H+ [inside]
Plastidial ATP synthase delta chain
  genes: Eucgr.F04149.1
  ADP [inside] + Phosphate [inside] + 4 H+ [outside] <=> H2O [inside] + ATP [inside] + 3 H+ [inside]
Plastidial ATP synthase epsilon chain
  genes: Eucgr.J02731.1
  ADP [inside] + Phosphate [inside] + 4 H+ [outside] <=> H2O [inside] + ATP [inside] + 3 H+ [inside]
Plastidial ATP synthase gamma chain
  genes: Eucgr.E04053.1, Eucgr.F00755.1
  ADP [inside] + Phosphate [inside] + 4 H+ [outside] <=> H2O [inside] + ATP [inside] + 3 H+ [inside]

PlantSEED subsystem: F0F1-type ATP synthase (plastidial).
Class: Energy; Nucleic acids